Organism: Triticum dicoccoides
Source: MapMan bin assignment (PLAZA 5.0)

Genes assigned to this bin (2):
- TRIDC6AG012690
- TRIDC6BG017790

MapMan bin: Coenzyme metabolism > coenzyme A biosynthesis > phosphopantetheine adenylyl transferase
Identifier: 7.4.5
Parent bin: Coenzyme metabolism > coenzyme A biosynthesis
